A KEGG organism pathway
Organism: Mycobacteroides saopaulense (Prokaryotes > Bacteria > Actinomycetota > Mycobacteroides)
Genes are placed on KEGG's reference pathway by orthology. The organism may not use every step.

Reaction sequence 1
1. 5-Phospho-alpha-D-ribose 1-diphosphate + L-Glutamine => 5-Phosphoribosylamine. 5-Phosphoribosylamine + Diphosphate + L-Glutamate <=> L-Glutamine + 5-Phospho-alpha-D-ribose 1-diphosphate + H2O (R01072, EC 2.4.2.14). Catalysed by amidophosphoribosyltransferase: MYCSP_03115.
2. 5-Phosphoribosylamine => 5'-Phosphoribosylglycinamide. ATP + 5-Phosphoribosylamine + Glycine <=> ADP + Orthophosphate + 5'-Phosphoribosylglycinamide (R04144, EC 6.3.4.13). Catalysed by phosphoribosylamine---glycine ligase: MYCSP_02960.
3. 5'-Phosphoribosylglycinamide => 5'-Phosphoribosyl-N-formylglycinamide. 10-Formyltetrahydrofolate + 5'-Phosphoribosylglycinamide <=> Tetrahydrofolate + 5'-Phosphoribosyl-N-formylglycinamide (R04325, EC 2.1.2.2). Catalysed by phosphoribosylglycinamide formyltransferase 1: MYCSP_04610. Alternatively: Formate + ATP + 5'-Phosphoribosylglycinamide <=> ADP + Orthophosphate + 5'-Phosphoribosyl-N-formylglycinamide (R06974, EC 6.3.1.21). Catalysed by phosphoribosylglycinamide formyltransferase 2: MYCSP_05250, MYCSP_19915.
4. 5'-Phosphoribosyl-N-formylglycinamide => 2-(Formamido)-N1-(5'-phosphoribosyl)acetamidine. ATP + 5'-Phosphoribosyl-N-formylglycinamide + L-Glutamine + H2O <=> ADP + Orthophosphate + 2-(Formamido)-N1-(5'-phosphoribosyl)acetamidine + L-Glutamate (R04463, EC 6.3.5.3). Catalysed by phosphoribosylformylglycinamidine synthase subunit PurS: MYCSP_03040; phosphoribosylformylglycinamidine synthase subunit PurQ / glutaminase: MYCSP_03045; phosphoribosylformylglycinamidine synthase subunit PurL: MYCSP_03085.
5. 2-(Formamido)-N1-(5'-phosphoribosyl)acetamidine => Aminoimidazole ribotide. ATP + 2-(Formamido)-N1-(5'-phosphoribosyl)acetamidine <=> ADP + Orthophosphate + Aminoimidazole ribotide (R04208, EC 6.3.3.1). Catalysed by phosphoribosylformylglycinamidine cyclo-ligase: MYCSP_03190.
6. Aminoimidazole ribotide => 5-Carboxyamino-1-(5-phospho-D-ribosyl)imidazole. ATP + Aminoimidazole ribotide + HCO3- <=> ADP + Orthophosphate + 5-Carboxyamino-1-(5-phospho-D-ribosyl)imidazole (R07404, EC 6.3.4.18). Catalysed by 5-(carboxyamino)imidazole ribonucleotide synthase: MYCSP_16650.
7. 5-Carboxyamino-1-(5-phospho-D-ribosyl)imidazole <=> 1-(5-Phospho-D-ribosyl)-5-amino-4-imidazolecarboxylate (R07405, EC 5.4.99.18). Catalysed by 5-(carboxyamino)imidazole ribonucleotide mutase: MYCSP_16645.
8. 1-(5-Phospho-D-ribosyl)-5-amino-4-imidazolecarboxylate <=> 1-(5'-Phosphoribosyl)-5-amino-4-(N-succinocarboxamide)-imidazole. ATP + 1-(5-Phospho-D-ribosyl)-5-amino-4-imidazolecarboxylate + L-Aspartate <=> ADP + Orthophosphate + 1-(5'-Phosphoribosyl)-5-amino-4-(N-succinocarboxamide)-imidazole (R04591, EC 6.3.2.6). Catalysed by phosphoribosylaminoimidazole-succinocarboxamide synthase: MYCSP_03000.
9. 1-(5'-Phosphoribosyl)-5-amino-4-(N-succinocarboxamide)-imidazole <=> 1-(5'-Phosphoribosyl)-5-amino-4-imidazolecarboxamide. 1-(5'-Phosphoribosyl)-5-amino-4-(N-succinocarboxamide)-imidazole <=> Fumarate + 1-(5'-Phosphoribosyl)-5-amino-4-imidazolecarboxamide (R04559, EC 4.3.2.2). Catalysed by adenylosuccinate lyase: MYCSP_02985.
10. 1-(5'-Phosphoribosyl)-5-amino-4-imidazolecarboxamide => 1-(5'-Phosphoribosyl)-5-formamido-4-imidazolecarboxamide. 10-Formyltetrahydrofolate + 1-(5'-Phosphoribosyl)-5-amino-4-imidazolecarboxamide <=> Tetrahydrofolate + 1-(5'-Phosphoribosyl)-5-formamido-4-imidazolecarboxamide (R04560, EC 2.1.2.3). Catalysed by phosphoribosylaminoimidazolecarboxamide formyltransferase / IMP cyclohydrolase: purH (MYCSP_04615).
11. 1-(5'-Phosphoribosyl)-5-formamido-4-imidazolecarboxamide <=> IMP. IMP + H2O <=> 1-(5'-Phosphoribosyl)-5-formamido-4-imidazolecarboxamide (R01127, EC 3.5.4.10). Catalysed by phosphoribosylaminoimidazolecarboxamide formyltransferase / IMP cyclohydrolase: purH.

Reaction sequence 2
1. IMP => Xanthosine 5'-phosphate. IMP + NAD+ + H2O <=> Xanthosine 5'-phosphate + NADH + H+ (R01130, EC 1.1.1.205). Catalysed by IMP dehydrogenase: MYCSP_17170, MYCSP_17175.
2. Xanthosine 5'-phosphate => GMP. ATP + Xanthosine 5'-phosphate + Ammonia <=> AMP + Diphosphate + GMP (R01230, EC 6.3.5.2). Catalysed by GMP synthase (glutamine-hydrolysing): MYCSP_17160. Alternatively: ATP + Xanthosine 5'-phosphate + L-Glutamine + H2O <=> AMP + Diphosphate + GMP + L-Glutamate (R01231, EC 6.3.5.2). Catalysed by GMP synthase (glutamine-hydrolysing): MYCSP_17160.
3. GMP <=> GDP. ATP + GMP <=> ADP + GDP (R00332, EC 2.7.4.8). Catalysed by guanylate kinase: MYCSP_12585.
4. GDP <=> GTP. ATP + GDP <=> ADP + GTP (R00330, EC 2.7.4.6). Catalysed by nucleoside-diphosphate kinase: MYCSP_07265.

Reaction sequence 3
1. IMP => N6-(1,2-Dicarboxyethyl)-AMP. GTP + IMP + L-Aspartate <=> GDP + Orthophosphate + N6-(1,2-Dicarboxyethyl)-AMP (R01135, EC 6.3.4.4). Catalysed by adenylosuccinate synthase: MYCSP_19935.
2. N6-(1,2-Dicarboxyethyl)-AMP => AMP. N6-(1,2-Dicarboxyethyl)-AMP <=> Fumarate + AMP (R01083, EC 4.3.2.2). Catalysed by adenylosuccinate lyase: MYCSP_02985.
3. AMP <=> ADP. ATP + AMP <=> 2 ADP (R00127, EC 2.7.4.3). Catalysed by adenylate kinase: MYCSP_17465.
4. ADP <=> ATP. ATP + NDP <=> ADP + Nucleoside triphosphate (R00331, EC 2.7.4.6). Catalysed by nucleoside-diphosphate kinase: MYCSP_07265.

Reaction sequence 4
1. ADP => dADP. dADP + Thioredoxin disulfide + H2O <=> Thioredoxin + ADP (R02017, EC 1.17.4.1). Catalysed by ribonucleoside-diphosphate reductase alpha chain: MYCSP_15660; ribonucleoside-diphosphate reductase beta chain: MYCSP_15605.
2. dADP <=> dATP. ATP + dADP <=> ADP + dATP (R01137, EC 2.7.4.6). Catalysed by nucleoside-diphosphate kinase: MYCSP_07265.
3. New starting compound: GDP => dGDP. dGDP + Thioredoxin disulfide + H2O <=> GDP + Thioredoxin (R02019, EC 1.17.4.1). Catalysed by ribonucleoside-diphosphate reductase alpha chain: MYCSP_15660; ribonucleoside-diphosphate reductase beta chain: MYCSP_15605.
4. dGDP <=> dGTP. ATP + dGDP <=> ADP + dGTP (R01857, EC 2.7.4.6). Catalysed by nucleoside-diphosphate kinase: MYCSP_07265.
5. New starting compound: CDP => dCDP. dCDP + Thioredoxin disulfide + H2O <=> Thioredoxin + CDP (R02024, EC 1.17.4.1). Catalysed by ribonucleoside-diphosphate reductase alpha chain: MYCSP_15660; ribonucleoside-diphosphate reductase beta chain: MYCSP_15605.
6. dCDP => dCTP. ATP + dCDP <=> ADP + dCTP (R02326, EC 2.7.4.6). Catalysed by nucleoside-diphosphate kinase: MYCSP_07265.
7. New starting compound: UDP => dUDP. dUDP + Thioredoxin disulfide + H2O <=> Thioredoxin + UDP (R02018, EC 1.17.4.1). Catalysed by ribonucleoside-diphosphate reductase alpha chain: MYCSP_15660; ribonucleoside-diphosphate reductase beta chain: MYCSP_15605.
8. dUDP => dUTP. ATP + dUDP <=> ADP + dUTP (R02331, EC 2.7.4.6). Catalysed by nucleoside-diphosphate kinase: MYCSP_07265.

Reaction sequence 5 (genes listed for only part of it)
1. Xanthine => Urate. Reaction R02103 or R02107. No gene is listed for this step.
2. Urate => 5-Hydroxyisourate. Urate + Oxygen + H2O <=> 5-Hydroxyisourate + Hydrogen peroxide (R02106, EC 1.7.3.3). Catalysed by urate oxidase: MYCSP_13255.
3. 5-Hydroxyisourate => 5-Hydroxy-2-oxo-4-ureido-2,5-dihydro-1H-imidazole-5-carboxylate. 5-Hydroxyisourate + H2O <=> 5-Hydroxy-2-oxo-4-ureido-2,5-dihydro-1H-imidazole-5-carboxylate (R06601, EC 3.5.2.17). Catalysed by 5-hydroxyisourate hydrolase: MYCSP_13260.
4. 5-Hydroxy-2-oxo-4-ureido-2,5-dihydro-1H-imidazole-5-carboxylate => (S)-Allantoin. 5-Hydroxy-2-oxo-4-ureido-2,5-dihydro-1H-imidazole-5-carboxylate <=> (S)-Allantoin + CO2 (R06604, EC 4.1.1.97). Catalysed by 2-oxo-4-hydroxy-4-carboxy-5-ureidoimidazoline decarboxylase: MYCSP_13265, MYCSP_02165.
5. (S)-Allantoin <=> Allantoate. (S)-Allantoin + H2O <=> Allantoate (R02425, EC 3.5.2.5). Catalysed by allantoinase: MYCSP_13285.
6. Allantoate <=> Urea. Allantoate + H2O <=> (S)-Ureidoglycolate + Urea (R02422, EC 3.5.3.4). Catalysed by allantoicase: MYCSP_13310.

Reaction sequence 6 (genes listed for only part of it)
1. GMP => Guanosine. Reaction R01227. No gene is listed for this step.
2. Guanosine <=> Guanine. Guanosine + Orthophosphate <=> Guanine + alpha-D-Ribose 1-phosphate (R02147, EC 2.4.2.1). Catalysed by purine-nucleoside phosphorylase: MYCSP_16865; purine-nucleoside/S-methyl-5'-thioadenosine phosphorylase / adenosine deaminase: MYCSP_08840.
3. Guanine => Xanthine. Guanine + H2O <=> Xanthine + Ammonia (R01676, EC 3.5.4.3). Catalysed by guanine deaminase: MYCSP_13250.
4. Xanthine => Urate. Reaction R02103 or R02107. No gene is listed for this step.

Further reactions
* Adenosine => Inosine. Adenosine + H2O <=> Inosine + Ammonia (R01560, EC 3.5.4.4). Catalysed by adenosine deaminase: MYCSP_16925; purine-nucleoside/S-methyl-5'-thioadenosine phosphorylase / adenosine deaminase: MYCSP_08840.
* Inosine <=> Hypoxanthine. Inosine + Orthophosphate <=> Hypoxanthine + alpha-D-Ribose 1-phosphate (R01863, EC 2.4.2.1). Catalysed by purine-nucleoside phosphorylase: MYCSP_16865; purine-nucleoside/S-methyl-5'-thioadenosine phosphorylase / adenosine deaminase: MYCSP_08840.
* D-Ribose 5-phosphate => 5-Phospho-alpha-D-ribose 1-diphosphate. ATP + D-Ribose 5-phosphate <=> AMP + 5-Phospho-alpha-D-ribose 1-diphosphate (R01049, EC 2.7.6.1). Catalysed by ribose-phosphate pyrophosphokinase: MYCSP_04985.
* 1-(5'-Phosphoribosyl)-5-amino-4-imidazolecarboxamide <=> 5-Amino-4-imidazolecarboxyamide. 1-(5'-Phosphoribosyl)-5-amino-4-imidazolecarboxamide + Diphosphate <=> 5-Amino-4-imidazolecarboxyamide + 5-Phospho-alpha-D-ribose 1-diphosphate (R04378, EC 2.4.2.7). Catalysed by adenine phosphoribosyltransferase: MYCSP_12940.
* Hypoxanthine => IMP. IMP + Diphosphate <=> Hypoxanthine + 5-Phospho-alpha-D-ribose 1-diphosphate (R01132, EC 2.4.2.8). Catalysed by hypoxanthine phosphoribosyltransferase: MYCSP_02200.
* Adenine <=> Deoxyadenosine. Deoxyadenosine + Orthophosphate <=> Adenine + 2-Deoxy-D-ribose 1-phosphate (R02557, EC 2.4.2.1). Catalysed by purine-nucleoside phosphorylase: MYCSP_16865.
* dAMP <=> dADP. ATP + dAMP <=> ADP + dADP (R01547, EC 2.7.4.3). Catalysed by adenylate kinase: MYCSP_17465.
* Deoxyadenosine => Deoxyinosine. Deoxyadenosine + H2O <=> Deoxyinosine + Ammonia (R02556, EC 3.5.4.4). Catalysed by adenosine deaminase: MYCSP_16925.
* Deoxyinosine <=> Hypoxanthine. Deoxyinosine + Orthophosphate <=> Hypoxanthine + 2-Deoxy-D-ribose 1-phosphate (R02748, EC 2.4.2.1). Catalysed by purine-nucleoside phosphorylase: MYCSP_16865.
* AMP <=> Adenine. AMP + Diphosphate <=> Adenine + 5-Phospho-alpha-D-ribose 1-diphosphate (R00190, EC 2.4.2.7). Catalysed by adenine phosphoribosyltransferase: MYCSP_12940.
* Inosine => Hypoxanthine. Inosine + H2O <=> Hypoxanthine + D-Ribose (R01770, EC 3.2.2.1). Catalysed by purine nucleosidase: MYCSP_17125.
* Adenosine <=> AMP. ATP + Adenosine <=> ADP + AMP (R00185, EC 2.7.1.20). Catalysed by adenosine kinase: MYCSP_08555.
* Adenosine => Adenine. Adenosine + H2O <=> Adenine + D-Ribose (R01245, EC 3.2.2.1). Catalysed by purine nucleosidase: MYCSP_17125.
* Adenosine <=> Adenine. Adenosine + Orthophosphate <=> Adenine + alpha-D-Ribose 1-phosphate (R01561, EC 2.4.2.1). Catalysed by purine-nucleoside phosphorylase: MYCSP_16865; purine-nucleoside/S-methyl-5'-thioadenosine phosphorylase / adenosine deaminase: MYCSP_08840.
* Xanthine => Xanthosine 5'-phosphate. Xanthosine 5'-phosphate + Diphosphate <=> Xanthine + 5-Phospho-alpha-D-ribose 1-diphosphate (R02142, EC 2.4.2.8). Catalysed by hypoxanthine phosphoribosyltransferase: MYCSP_02200.
* Xanthosine => Xanthine. Xanthosine + H2O <=> Xanthine + D-Ribose (R02143, EC 3.2.2.1). Catalysed by purine nucleosidase: MYCSP_17125.
* Xanthosine <=> Xanthine. Xanthosine + Orthophosphate <=> Xanthine + alpha-D-Ribose 1-phosphate (R02297, EC 2.4.2.1). Catalysed by purine-nucleoside phosphorylase: MYCSP_16865.
* (S)-Allantoin <=> (R)(-)-Allantoin (R03925, EC 5.1.99.3). Catalysed by allantoin racemase: MYCSP_13280.
* Urea => HCO3- + Ammonia. Urea + 2 H2O <=> HCO3- + 2 Ammonia (R13420, EC 3.5.1.5). Catalysed by urease subunit alpha: ureC (MYCSP_10860); urease subunit beta: ureB (MYCSP_10865); urease subunit gamma: MYCSP_10870.
* ADP => P1,P4-Bis(5'-adenosyl)tetraphosphate. ADP + ATP <=> Orthophosphate + P1,P4-Bis(5'-adenosyl)tetraphosphate (R00126, EC 2.7.7.53). Catalysed by ATP adenylyltransferase: MYCSP_13040.
* ATP => 3',5'-Cyclic AMP. ATP <=> 3',5'-Cyclic AMP + Diphosphate (R00089, EC 4.6.1.1). Catalysed by adenylate cyclase: MYCSP_02035, MYCSP_22230, MYCSP_21060.
* GMP => IMP. IMP + Ammonia + NADP+ <=> GMP + NADPH + H+ (R01134, EC 1.7.1.7). Catalysed by GMP reductase: MYCSP_10920.
* Guanosine => Guanine. Guanosine + H2O <=> Guanine + D-Ribose (R01677, EC 3.2.2.1). Catalysed by purine nucleosidase: MYCSP_17125.
* Guanine => GMP. GMP + Diphosphate <=> Guanine + 5-Phospho-alpha-D-ribose 1-diphosphate (R01229, EC 2.4.2.8). Catalysed by hypoxanthine phosphoribosyltransferase: MYCSP_02200.
* dGTP => dGMP. dGTP + H2O <=> dGMP + Diphosphate (R01855, EC 3.6.1.-). Catalysed by XTP/dITP diphosphohydrolase: MYCSP_06605.
* dGMP <=> dGDP. ATP + dGMP <=> ADP + dGDP (R02090, EC 2.7.4.8). Catalysed by guanylate kinase: MYCSP_12585.
* N6-Succino-2-amino-2'-deoxyadenylate => dZMP. N6-Succino-2-amino-2'-deoxyadenylate <=> dZMP + Fumarate (R12851, EC 4.3.2.2). Catalysed by adenylosuccinate lyase: MYCSP_02985.
* dZMP => dZDP. dZMP + ATP <=> dZDP + ADP (R12852, EC 2.7.4.8). Catalysed by guanylate kinase: MYCSP_12585.
* dZDP => dZTP. dZDP + ATP <=> dZTP + ADP (R12853, EC 2.7.4.6). Catalysed by nucleoside-diphosphate kinase: MYCSP_07265.
* Deoxyguanosine <=> Guanine. Deoxyguanosine + Orthophosphate <=> Guanine + 2-Deoxy-D-ribose 1-phosphate (R01969, EC 2.4.2.1). Catalysed by purine-nucleoside phosphorylase: MYCSP_16865.
* dGTP => Deoxyguanosine. dGTP + H2O <=> Deoxyguanosine + Triphosphate (R01856, EC 3.1.5.1). Catalysed by dGTPase: MYCSP_07775.
* GTP => Guanosine 3'-diphosphate 5'-triphosphate. ATP + GTP <=> AMP + Guanosine 3'-diphosphate 5'-triphosphate (R00429, EC 2.7.6.5). Catalysed by GTP diphosphokinase / guanosine-3',5'-bis(diphosphate) 3'-diphosphatase: MYCSP_12935.
* Guanosine 3'-diphosphate 5'-triphosphate <=> Guanosine 3',5'-bis(diphosphate). Guanosine 3'-diphosphate 5'-triphosphate + H2O <=> Guanosine 3',5'-bis(diphosphate) + Orthophosphate (R03409, EC 3.6.1.11, 3.6.1.40). Catalysed by exopolyphosphatase / guanosine-5'-triphosphate,3'-diphosphate pyrophosphatase: MYCSP_05090, MYCSP_18640.
* Guanosine 3',5'-bis(diphosphate) <=> GDP. Guanosine 3',5'-bis(diphosphate) + H2O <=> GDP + Diphosphate (R00336, EC 3.1.7.2). Catalysed by GTP diphosphokinase / guanosine-3',5'-bis(diphosphate) 3'-diphosphatase: MYCSP_12935.
* GTP => 3',5'-Cyclic GMP. GTP <=> 3',5'-Cyclic GMP + Diphosphate (R00434, EC 4.6.1.1). Catalysed by adenylate cyclase: MYCSP_02035, MYCSP_22230, MYCSP_21060.
* IDP <=> ITP. ATP + IDP <=> ADP + ITP (R00722, EC 2.7.4.6). Catalysed by nucleoside-diphosphate kinase: MYCSP_07265.
* ITP => IMP. ITP + H2O <=> IMP + Diphosphate (R00720, EC 3.6.1.66). Catalysed by XTP/dITP diphosphohydrolase: MYCSP_06605.
* alpha-D-Ribose 1-phosphate <=> D-Ribose 5-phosphate (R01057, EC 5.4.2.2). Catalysed by phosphoglucomutase: MYCSP_15880.
* XTP => Xanthosine 5'-phosphate. XTP + H2O <=> Xanthosine 5'-phosphate + Diphosphate (R02720, EC 3.6.1.66). Catalysed by XTP/dITP diphosphohydrolase: MYCSP_06605.
* dIDP <=> dITP. ATP + dIDP <=> ADP + dITP (R03530, EC 2.7.4.6). Catalysed by nucleoside-diphosphate kinase: MYCSP_07265.
* dITP => 2'-Deoxyinosine 5'-phosphate. dITP + H2O <=> 2'-Deoxyinosine 5'-phosphate + Diphosphate (R03531, EC 3.6.1.66). Catalysed by XTP/dITP diphosphohydrolase: MYCSP_06605.
* Sulfate => Adenylyl sulfate. ATP + Sulfate <=> Diphosphate + Adenylyl sulfate (R00529, EC 2.7.7.4). Catalysed by bifunctional enzyme CysN/CysC: MYCSP_06925, MYCSP_19575; sulfate adenylyltransferase subunit 1: MYCSP_07535; sulfate adenylyltransferase subunit 2: MYCSP_06930, MYCSP_19570, MYCSP_07540.
* Adenylyl sulfate => 3'-Phosphoadenylyl sulfate. ATP + Adenylyl sulfate <=> ADP + 3'-Phosphoadenylyl sulfate (R00509, EC 2.7.1.25). Catalysed by bifunctional enzyme CysN/CysC: MYCSP_06925, MYCSP_19575.
* Adenylyl sulfate => P1,P4-Bis(5'-adenosyl)tetraphosphate. Adenylyl sulfate + ATP <=> Sulfate + P1,P4-Bis(5'-adenosyl)tetraphosphate (R01618, EC 2.7.7.53). Catalysed by ATP adenylyltransferase: MYCSP_13040.

Name of this pathway: Purine metabolism - Mycobacteroides saopaulense
KEGG pathway msao00230
Class: Metabolism > Nucleotide metabolism

Modules complete in this genome
* De novo purine biosynthesis, PRPP + glutamine => IMP (M00048)
* Adenine ribonucleotide biosynthesis, IMP => ADP,ATP (M00049)
* Guanine ribonucleotide biosynthesis, IMP => GDP,GTP (M00050)
* Deoxyribonucleotide biosynthesis, ADP/GDP/CDP/UDP => dATP/dGTP/dCTP/dUTP (M00053)
* PRPP biosynthesis, ribose-5P => PRPP (M00005)
